# Protein biosynthesis > ribosome biogenesis > large ribosomal subunit (LSU) > LSU proteome > component eL32

Organism: Marchantia polymorpha
Source: MapMan bin assignment (MapMan store resource 538)

Genes assigned to this bin (1):
- mapoly0003s0256

Identifier: 17.1.2.1.35
Parent bin: Protein biosynthesis > ribosome biogenesis > large ribosomal subunit (LSU) > LSU proteome
